Organism: Nocardia flavorosea. Proteins placed by automatic annotation (unreviewed entries).

Sub-pathway: (S)-dihydroorotate from bicarbonate
Step 1 of 3: carbamoyl-phosphate synthase (glutamine-hydrolyzing) (EC 6.3.5.5); glutaminase (EC 3.5.1.2). Genes: carA (HGA15_24605, A0A846YJI2)
  hydrogencarbonate + L-glutamine + 2 ATP + H2O = carbamoyl phosphate + L-glutamate + 2 ADP + phosphate + 2 H(+) [RHEA:18633]
  L-glutamine + H2O = L-glutamate + NH4(+) [RHEA:15889]
Step 1 of 3: carbamoyl-phosphate synthase (glutamine-hydrolyzing) (EC 6.3.5.5); carbamoyl-phosphate synthase (ammonia) (EC 6.3.4.16). Genes: carB (HGA15_24600, A0A846YI25)
  hydrogencarbonate + L-glutamine + 2 ATP + H2O = carbamoyl phosphate + L-glutamate + 2 ADP + phosphate + 2 H(+) [RHEA:18633]
  hydrogencarbonate + NH4(+) + 2 ATP = carbamoyl phosphate + 2 ADP + phosphate + 2 H(+) [RHEA:18029]
Step 2 of 3: aspartate carbamoyltransferase (EC 2.1.3.2). Genes: pyrB (HGA15_24620, A0A846YNW4)
  carbamoyl phosphate + L-aspartate = N-carbamoyl-L-aspartate + phosphate + H(+) [RHEA:20013]
Step 3 of 3: dihydroorotase (EC 3.5.2.3). Genes: pyrC (HGA15_24615, A0A846YQP3)
  (S)-dihydroorotate + H2O = N-carbamoyl-L-aspartate + H(+) [RHEA:24296]

Sub-pathway: orotate from (S)-dihydroorotate (quinone route)
Step 1 of 1: dihydroorotate dehydrogenase (quinone) (EC 1.3.5.2). Genes: pyrD (HGA15_00625, A0A846Y8D9)
  (S)-dihydroorotate + a quinone = orotate + a quinol [RHEA:30187]

Sub-pathway: UMP from orotate
Step 1 of 2: orotate phosphoribosyltransferase (EC 2.4.2.10). Genes: pyrE (HGA15_09455, A0A846YBA8)
  orotidine 5'-phosphate + diphosphate = orotate + 5-phospho-alpha-D-ribose 1-diphosphate [RHEA:10380]
Step 2 of 2: orotidine-5'-phosphate decarboxylase (EC 4.1.1.23). Genes: pyrF (HGA15_24595, A0A846YK22)
  orotidine 5'-phosphate + H(+) = UMP + CO2 [RHEA:11596]

Pathway: UMP biosynthesis via de novo pathway (pyrimidine metabolism) in Nocardia flavorosea.
